One subsystem of EMBL GEMs Lawsonia intracellularis PHE MN1 00, a genome-scale metabolic model of Lawsonia intracellularis PHE MN1 00: 5 reactions and 1 gene.
The model file names no subsystems; reactions are grouped by the subsystem or pathway that their identifiers have in BiGG, VMH, KEGG or MetaCyc, so a group may be only a fragment of its pathway.

reaction | equation | compartment | EC | gene rule | PMID
3  nucleotidase  3  AMP | H2O + 3'-AMP -> Adenosine + Phosphate | cytosol | 3.1.3.6 | WP_011527249.1 | -
3  nucleotidase  3  UMP | H2O + 3'-UMP -> Phosphate + Uridine | cytosol | 3.1.3.6 | WP_011527249.1 | -
3  nucleotidase  3  cMP | H2O + 3'-cmp -> Cytidine + Phosphate | cytosol | 3.1.3.6 | WP_011527249.1 | -
3  nucleotidase  guanosine 3  phosphate | H2O + 3'-GMP -> Guanosine + Phosphate | cytosol | 3.1.3.6 | WP_011527249.1 | -
Deoxycytidine kinase | ATP + Deoxycytidine -> ADP + DCMP + H+ | cytosol | 2.7.1.145, 2.7.1.213, 2.7.1.74 | - | -

Subsystem: Nucleotides and nucleic acids